Organism: Geodermatophilus poikilotrophus. Proteins placed by automatic annotation (unreviewed entries).

Sub-pathway: 5-aminolevulinate from L-glutamyl-tRNA(Glu)
Step 1 of 2: glutamyl-tRNA reductase (EC 1.2.1.70). Genes: hemA (SAMN04488546_3807, A0A1I0HEC3)
  (S)-4-amino-5-oxopentanoate + tRNA(Glu) + NADP(+) = L-glutamyl-tRNA(Glu) + NADPH + H(+) [RHEA:12344]
Step 2 of 2: glutamate-1-semialdehyde 2,1-aminomutase (EC 5.4.3.8). Genes: hemL (SAMN04488546_3802, A0A1I0HEB2)
  (S)-4-amino-5-oxopentanoate = 5-aminolevulinate [RHEA:14265]

Sub-pathway: coproporphyrinogen-III from 5-aminolevulinate
Step 1 of 4: porphobilinogen synthase (EC 4.2.1.24). Genes: SAMN04488546_3804 (A0A1I0HDU4)
  2 5-aminolevulinate = porphobilinogen + 2 H2O + H(+) [RHEA:24064]
Step 4 of 4: uroporphyrinogen decarboxylase (EC 4.1.1.37). Genes: hemE (SAMN04488546_1905, A0A1I0D4B1)
  uroporphyrinogen III + 4 H(+) = coproporphyrinogen III + 4 CO2 [RHEA:19865]

Pathway: protoporphyrin-IX biosynthesis (porphyrin-containing compound metabolism) in Geodermatophilus poikilotrophus.
